(R)-mevalonate degradation in Fulvimarina endophytica

Class: Metabolic intermediate metabolism. Proteins placed by automatic annotation (unreviewed entries).

Sub-pathway: (S)-3-hydroxy-3-methylglutaryl-CoA from (R)-mevalonate
Step 1 of 1: hydroxymethylglutaryl-CoA reductase (EC 1.1.1.88). Genes: DYI37_00225 (A0A371XBA0)
  (R)-mevalonate + 2 NAD(+) + CoA = (3S)-3-hydroxy-3-methylglutaryl-CoA + 2 NADH + 2 H(+) [RHEA:14833]
